One subsystem of Path2Models BMID000000142066, a genome-scale metabolic model of Naumovozyma dairenensis (strain ATCC 10597 / BCRC 20456 / CBS 421 / NBRC 0211 / NRRL Y-12639): 6 reactions and 5 genes.
The model assigns no subsystems; reactions are grouped by the KEGG pathway of their KEGG reaction, so a group may be only a fragment of its pathway. Arrows are two-way because the pipeline did not curate directions.

1. L-Glutamate:ammonia ligase (ADP-forming), EC 6.3.1.2
   H(+) + L-glutamine zwitterion + ADP + phosphate <=> NH4(+) + ATP + L-glutamate  (intracellular)
   Genes: GLN1
   KEGG R00253

2. L-Glutamate:NADP+ oxidoreductase (transaminating), EC 1.4.1.13
   H(+) + 2-oxoglutarate + L-glutamine zwitterion + NADPH <=> NADP(+) + 2 L-glutamate  (intracellular)
   Genes: GLT1 or GDH3 or GDH2
   KEGG R00114

3. L-glutamate:NAD+ oxidoreductase (transaminating), EC 1.4.1.14
   H(+) + NADH(2-) + 2-oxoglutarate + L-glutamine zwitterion <=> NAD(+) + 2 L-glutamate  (intracellular)
   Genes: GLT1 or GDH3 or GDH2
   KEGG R00093

4. L-glutamate:NAD+ oxidoreductase (deaminating), EC 1.4.1.2, 1.4.1.3, 1.4.1.4
   H2O + NAD(+) + L-glutamate <=> H(+) + NADH(2-) + NH4(+) + 2-oxoglutarate  (intracellular)
   Genes: GDH2 or GDH3 or GLT1
   KEGG R00243

5. L-Glutamate:NADP+ oxidoreductase (deaminating), EC 1.4.1.13, 1.4.1.2, 1.4.1.3, 1.4.1.4
   H2O + NADP(+) + L-glutamate <=> H(+) + NH4(+) + 2-oxoglutarate + NADPH  (intracellular)
   Genes: GDH3 or GLT1 or GDH2
   KEGG R00248

6. carbonate hydro-lyase (carbon-dioxide-forming), EC 1.6.5.4, 4.2.1.1
   H(+) + bicarbonate <=> CO(2) + H2O  (intracellular)
   Genes: NCE103
   KEGG R00132, R10092

Genes: GLT1, GDH3, GDH2, GLN1, NCE103

Subsystem: Nitrogen metabolism